Organism: Undibacterium pigrum. Proteins placed by automatic annotation (unreviewed entries).

Member: ethanolamine ammonia-lyase (EC 4.3.1.7). Genes: eutC (DFR42_10752, A0A318J3Y7), eutB (DFR42_10753, A0A318JMC6)
  ethanolamine = acetaldehyde + NH4(+) [RHEA:15313]

Pathway: ethanolamine degradation (amine and polyamine degradation) in Undibacterium pigrum.
